D-alanine biosynthesis in Thioalbus denitrificans

Class: Amino-acid biosynthesis. Proteins placed by automatic annotation (unreviewed entries).

Sub-pathway: D-alanine from L-alanine
Step 1 of 1: alanine racemase (EC 5.1.1.1). Genes: DFQ59_107197 (A0A369C5T6)
  L-alanine = D-alanine [RHEA:20249]
